Organism: Marchantia polymorpha
Source: MapMan bin assignment (MapMan store resource 538)

Genes assigned to this bin (1):
- mapoly0107s0005

MapMan bin: Protein modification > lipidation > Cys-linked S-acylation > group-C protein S-acyltransferase activities > protein S-acyltransferase (PAT22)
Identifier: 18.3.3.3.3
Parent bin: Protein modification > lipidation > Cys-linked S-acylation > group-C protein S-acyltransferase activities
